Organism: Devosia lucknowensis. Proteins placed by automatic annotation (unreviewed entries).

Sub-pathway: 1-deoxy-D-xylulose 5-phosphate from D-glyceraldehyde 3-phosphate and pyruvate
Step 1 of 1: 1-deoxy-D-xylulose-5-phosphate synthase (EC 2.2.1.7). Genes: dxs (SAMN06295905_2398, A0A1Y6FT41)
  D-glyceraldehyde 3-phosphate + pyruvate + H(+) = 1-deoxy-D-xylulose 5-phosphate + CO2 [RHEA:12605]

Pathway: 1-deoxy-D-xylulose 5-phosphate biosynthesis (metabolic intermediate biosynthesis) in Devosia lucknowensis.
